# Cellular respiration > oxidative phosphorylation > NADH dehydrogenase complex > non-core modules > beta subcomplex > component NDUFB3

Organism: Miscanthus sinensis
Source: MapMan bin assignment (PLAZA 5.0)

Genes assigned to this bin (2):
- Misin07G367600
- Misin08G170000

Identifier: 2.4.1.4.2.3
Parent bin: Cellular respiration > oxidative phosphorylation > NADH dehydrogenase complex > non-core modules > beta subcomplex
